# Salmonella enterica subsp. enterica serovar Typhimurium str. CDC 2009K-2059

Carbohydrate-active enzymes of this genome, by CAZy family (locus or protein name [GenBank protein]).
Taxonomy ID: 1454645
Lineage: cellular organisms; Bacteria; Pseudomonadati; Pseudomonadota; Gammaproteobacteria; Enterobacterales; Enterobacteriaceae; Salmonella; Salmonella enterica; Salmonella enterica subsp. enterica; Salmonella enterica subsp. enterica serovar Typhimurium
Glycoside Hydrolases (GH) in 50 proteins; GlycosylTransferases (GT) in 46 proteins; Carbohydrate Esterases (CE) in 3 proteins; Carbohydrate-Binding Modules (CBM) in 12 proteins

GH1
  AX08_00515 [AMZ32215.1]
  AX08_04180 [AMZ32905.1]
GH3
  AX08_08460 [AMZ33707.1]
  AX08_13365 [AMZ34619.1]
GH4
  AX08_12795 [AMZ34513.1]
  AX08_21190 [AMZ36081.1]
GH8
  AX08_01315 [AMZ36472.1]
GH13
  AX08_20400 [AMZ35933.1]
  AX08_09505 [AMZ33902.1]
  AX08_01065 (MalS) [AMZ32322.1]
  AX08_11575 [AMZ34283.1]
GH18+CBM5
  AX08_19565 [AMZ35778.1]
GH19
  AX08_09970 (fragment) [AMZ33987.1]
GH19+CBM73
  AX08_18475 [AMZ35568.1]
GH23
  AX08_21600 [AMZ36162.1]
  AX08_19745 [AMZ35813.1]
  AX08_06445 [AMZ33326.1]
  AX08_05070 [AMZ33073.1]
  AX08_10335 (EmtA) [AMZ34052.1]
  AX08_03865 (MltC) [AMZ32846.1]
GH23+CBM50+CBM50
  AX08_18340 (MltD) [AMZ35547.1]
GH24
  AX08_17850 [AMZ35454.1]
  AX08_14255 [AMZ34784.1]
  AX08_01375 (fragment) [AMZ32379.1]
  AX08_06210 [AMZ33282.1]
GH30
  AX08_20530 [AMZ35957.1]
GH31
  AX08_00640 [AMZ32238.1]
  AX08_22605 [AMZ36348.1]
  AX08_19445 [AMZ35755.1]
GH33
  AX08_13120 [AMZ34575.1]
GH37
  AX08_10350 (TreA) [AMZ34055.1]
  AX08_01385 (TreF) [AMZ32381.1]
GH43
  AX08_18900 [AMZ35651.1]
GH73
  AX08_01075 [AMZ36471.1]
  AX08_13505 (FlgJ) [AMZ34646.1]
GH77
  AX08_01830 (MalQ) [AMZ32467.1]
GH102
  AX08_04510 (MltA) [AMZ32964.1]
GH103
  AX08_05305 [AMZ33119.1]
GH105
  AX08_09760 [AMZ33948.1]
GH108
  AX08_19575 [AMZ35780.1]
GH127
  AX08_00990 [AMZ32307.1]
GH186
  AX08_13665 (MdoG) [AMZ34677.1]
  AX08_11255 (MdoD) [AMZ34223.1]
GHnc
  AX08_00385 [AMZ32189.1]
  AX08_13415 [AMZ34628.1]
GT1
  AX08_05610 [AMZ33172.1]
GT2
  AX08_13660 [AMZ34676.1]
  AX08_07800 [AMZ33586.1]
  AX08_00850 [AMZ32280.1]
  AX08_08745 [AMZ33761.1]
  AX08_08875 [AMZ33786.1]
  AX08_16510 [AMZ35198.1]
  AX08_01305 (BcsA) [AMZ32367.1]
  AX08_21665 [AMZ36175.1]
  AX08_08865 [AMZ33784.1]
  AX08_15690 [AMZ35047.1]
  AX08_08725 [AMZ33757.1]
GT4
  AX08_08870 [AMZ33785.1]
  AX08_00775 [AMZ32265.1]
  AX08_00790 [AMZ32268.1]
  AX08_08770 [AMZ33766.1]
  AX08_00815 [AMZ32273.1]
  AX08_15685 [AMZ35046.1]
  AX08_08735 [AMZ33759.1]
  AX08_08800 [AMZ33772.1]
GT5
  AX08_01720 (GlgA) [AMZ32445.1]
GT8
  AX08_00800 [AMZ32270.1]
  AX08_00795 [AMZ32269.1]
GT9
  AX08_00770 [AMZ32264.1]
  AX08_00830 [AMZ32276.1]
  AX08_00825 [AMZ32275.1]
GT19
  AX08_18495 (LpxB) [AMZ35572.1]
GT20
  AX08_09675 [AMZ33931.1]
GT26
  AX08_23045 [AMZ36420.1]
GT28
  AX08_19005 (MurG) [AMZ35671.1]
GT30
  AX08_00765 [AMZ32263.1]
GT35
  AX08_01725 [AMZ32446.1]
  AX08_01825 [AMZ32466.1]
GT51
  AX08_06625 [AMZ33360.1]
  AX08_02780 (MtgA) [AMZ32645.1]
  AX08_01930 (MrcA) [AMZ32486.1]
  AX08_18690 (MrcB) [AMZ35611.1]
GT56
  AX08_23055 [AMZ36422.1]
GT73
  AX08_00810 [AMZ32272.1]
GT83
  AX08_07785 (ArnT) [AMZ33583.1]
GT119
  AX08_19010 [AMZ35672.1]
  AX08_16105 [AMZ35118.1]
GT120
  AX08_23050 [AMZ36421.1]
GT121
  AX08_00820 [AMZ32274.1]
GTnc
  AX08_15665 [AMZ35043.1]
  AX08_21910 [AMZ36219.1]
CE8
  AX08_15330 [AMZ34991.1]
CE9
  AX08_15880 (NagA) [AMZ35083.1]
CE11
  AX08_18975 (LpxC) [AMZ35665.1]
CBM34+GH13
  AX08_17285 [AMZ35346.1]
CBM48+GH13
  AX08_01705 [AMZ32442.1]
  AX08_11570 [AMZ34282.1]
  AX08_11580 [AMZ34284.1]
  AX08_01710 [AMZ32443.1]
CBM50
  AX08_04830 (NlpD) [AMZ33025.1]
  AX08_05495 [AMZ33151.1]
  AX08_04250 [AMZ36496.1]
  AX08_09865 [AMZ33969.1]